Pathway: Phosphotransferase system (PTS) - Pseudomonas lundensis
KEGG pathway plq02060
Organism: Pseudomonas lundensis (Prokaryotes > Bacteria > other Gammaproteobacteria > Pseudomonas)
Derived from the reference map by orthology, which does not show that the pathway is active here.
Class: Environmental Information Processing > Membrane transport

Interactions and regulation (reference wiring, genes placed by orthology):
* Key: -> activation, -| inhibition, => induced expression, =| repressed expression, --- binding, -+- dissociation, ..> indirect effect, -/- lost interaction, ... state change.
* AA042_06020 [fruK] is linked to beta-D-Fructose 1,6-bisphosphate (relation type not given)
* AA042_09110 [ptsP] -> AA042_14700 [ptsO] (phosphorylation)
* AA042_14700 [ptsO] -> AA042_14710 [ptsN] (phosphorylation)
* Nitrogen is linked to AA042_14710 [ptsN] (relation type not given)
* alpha,alpha-Trehalose is linked to AA042_05155 [treB] (relation type not given)
* AA042_05155 [treB] is linked to alpha,alpha'-Trehalose 6-phosphate (relation type not given)

Genes:
* AA042_05155: trehalose permease IIC protein [K02819; EC 2.7.1.201]
* AA042_06020: 1-phosphofructokinase [K00882; EC 2.7.1.56]
* AA042_09110: phosphoenolpyruvate--protein phosphotransferase [K08484; EC 2.7.3.9]
* AA042_14700: phosphocarrier protein HPr [K08485]
* AA042_14710: PTS IIA-like nitrogen-regulatory protein PtsN [K02806; EC 2.7.1.-]
